Protein biosynthesis > translation elongation > eEF2 mRNA-translocation factor activity > regulatory eEF2 diphthamide-modification > diphthamide synthetase (DPH6)
Pisum sativum, MapMan bin assignment (PLAZA 5.0)

Identifier: 17.5.2.2.6
Parent bin: Protein biosynthesis > translation elongation > eEF2 mRNA-translocation factor activity > regulatory eEF2 diphthamide-modification

Genes assigned to this bin (1):
- Psat3g087440
